Pathway: Base excision repair - Corynebacterium sanguinis
KEGG pathway csan03410
Organism: Corynebacterium sanguinis (Prokaryotes > Bacteria > Actinomycetota > Corynebacterium)
Projected from a reference pathway through KEGG orthologs, so not all of it need apply to this organism.
Class: Genetic Information Processing > Replication and repair

## Genes
nth (E3227_03245): endonuclease III [K10773; EC 3.2.2.-, 4.2.99.18]
E3227_09910: uracil-DNA glycosylase [K03648; EC 3.2.2.27]
E3227_05585: A/G-specific adenine glycosylase [K03575; EC 3.2.2.31]
E3227_00445: DNA-3-methyladenine glycosylase [K03652; EC 3.2.2.21]
E3227_04390: Fpg/Nei family DNA glycosylase [K10563; EC 3.2.2.23, 4.2.99.18]
mutM (E3227_07970): bifunctional DNA-formamidopyrimidine glycosylase/DNA-(apurinic or apyrimidinic site) lyase [K10563; EC 3.2.2.23, 4.2.99.18]
E3227_00710: Fpg/Nei family DNA glycosylase [K05522; EC 3.2.2.-, 4.2.99.18]
E3227_01895: exodeoxyribonuclease III [K01142; EC 3.1.11.2]
E3227_05340: exodeoxyribonuclease III [K01142; EC 3.1.11.2]
polA (E3227_09825): DNA polymerase I [K02335; EC 2.7.7.7]
ligA (E3227_10310): NAD-dependent DNA ligase LigA [K01972; EC 6.5.1.2]
